Ribosome 50S subunit in Promethearchaeota archaeon bin132

Genome GCA_020343655.1 (Asgardarchaeota); 14 of 33 orthologous groups present.

- RplA, Ribosomal protein L1 (COG0081): JSV23_03745 (UCD02137.1, 242 aa)
- RplB, Ribosomal protein L2 (COG0090): JSV23_02530 (UCD01914.1, 242 aa), JSV23_10725 (UCD01334.1, 242 aa)
- RplE, Ribosomal protein L5 (COG0094): JSV23_04665 (UCD02308.1, 197 aa)
- RplF, Ribosomal protein L6P/L9E (COG0097): JSV23_04650 (UCD02306.1, 192 aa)
- RplJ, Ribosomal protein L10 (COG0244): JSV23_03740 (UCD02136.1, 297 aa)
- RplK, Ribosomal protein L11 (COG0080): JSV23_03750 (UCD02138.1, 165 aa)
- RplM, Ribosomal protein L13 (COG0102): JSV23_06120 (UCD00466.1, 157 aa)
- RplN, Ribosomal protein L14 (COG0093): JSV23_04680 (UCD02550.1, 135 aa)
- RplO, Ribosomal protein L15 (COG0200): JSV23_04620 (UCD02301.1, 149 aa)
- RplP, Ribosomal protein L16/L10AE (COG0197): JSV23_06890 (UCD00611.1, 210 aa)
- RplR, Ribosomal protein L18 (COG0256): JSV23_04635 (UCD02303.1, 197 aa)
- RplV, Ribosomal protein L22 (COG0091): JSV23_04705 (UCD02315.1, 159 aa)
- RpmC, Ribosomal protein L29 (COG0255): JSV23_04695 (UCD02313.1, 66 aa)
- RpmD, Ribosomal protein L30/L7E (COG1841): JSV23_04625 (UCD02548.1, 156 aa)
Not found in this genome: RplC (COG0087), RplD (COG0088), RplI (COG0359), RplL (COG0222), RplQ (COG0203), RplS (COG0335), RplT (COG0292), RplU (COG0261), RplW (COG0089), RplX (COG0198), RplY (COG1825), RpmA (COG0211), RpmB (COG0227), RpmE (COG0254), RpmF (COG0333), RpmG (COG0267), RpmH (COG0230), RpmI (COG0291), RpmJ (COG0257)
